Organism: Terasakiella SH-1, genome GCF_004564135.1 (Alphaproteobacteria); 12 of 12 orthologous groups of one pathway present.

- ModA, ABC-type molybdate transport system, periplasmic component (COG0725): E4K71_RS02935 (WP_135076324.1, 230 aa)
- ModB, ABC-type molybdate transport system, permease component (COG4149): E4K71_RS02940 (WP_135076327.1, 227 aa)
- ModC, ABC-type molybdate transport system, ATPase component (COG4148): E4K71_RS02945 (WP_135076330.1, 364 aa)
- MoaA, GTP 3',8-cyclase MoaA (COG2896; EC 4.1.99.22): E4K71_RS02495 (WP_167730221.1, 396 aa), E4K71_RS02505 (WP_135076093.1, 428 aa), E4K71_RS02835 (WP_135076269.1, 329 aa)
- MoaC, Molybdenum cofactor biosynthesis enzyme MoaC (COG0315; EC 4.6.1.17): E4K71_RS06630 (WP_135077939.1, 159 aa)
- MoaE, Molybdopterin synthase catalytic subunit MoaE (COG0314; EC 2.8.1.12): E4K71_RS13630 (WP_135080490.1, 163 aa)
- MoaD, Molybdopterin synthase sulfur carrier subunit MoaD (COG1977; EC 2.8.1.12): E4K71_RS13625 (WP_135080488.1, 83 aa)
- MobA, Molybdopterin-guanine dinucleotide biosynthesis protein A (COG0746; EC 2.7.7.77): E4K71_RS02950 (WP_135076333.1, 193 aa)
- MobB, Molybdopterin-guanine dinucleotide biosynthesis adapter protein (COG1763): E4K71_RS13615 (WP_135080484.1, 168 aa)
- ThiF, Molybdopterin biosynthesis adenylyltransferase (COG0476; EC 2.7.7.80): E4K71_RS18040 (WP_135081922.1, 265 aa)
- MoeA, Molybdopterin Mo-transferase (COG0303; EC 2.10.1.1): E4K71_RS06635 (WP_135077941.1, 406 aa), E4K71_RS13620 (WP_135080486.1, 419 aa)
- MoaB, Molybdopterin adenylyltransferase MoaB/MogA (COG0521; EC 2.7.7.75): E4K71_RS17415 (WP_135081758.1, 178 aa)

Pathway or system: Molybdopterin biosynthesis.
